Lipoate biosynthesis in Mycoplasmoides pneumoniae M129 ATCC 29342

Genome GCF_000027345.1 (Mycoplasmota); 1 of 3 orthologous groups present.

- LplA, Lipoate-protein ligase A (COG0095; EC 6.3.1.20): MPN_RS02190 (WP_010874745.1, 339 aa)
Not found in this genome: LipA (COG0320), LipB (COG0321)
